Regulon: Prupe.8G045800 targets
Species: Prunus persica
Database: PlantRegMap
Method: promoter scan with the factor's binding motif, no further support

Genes with the motif in their promoter (614):
Prupe.3G067600, Prupe.7G223900, Prupe.8G246300, Prupe.2G183200, Prupe.4G288400, Prupe.3G118500, Prupe.6G339900, Prupe.1G363400, Prupe.7G182600, Prupe.1G454500, Prupe.1G005600, Prupe.6G301600, Prupe.7G045900, Prupe.2G141600, Prupe.8G210600, Prupe.3G027000, Prupe.1G500000, Prupe.8G133700, Prupe.6G076300, Prupe.5G102300, Prupe.4G031400, Prupe.1G203300, Prupe.4G041800, Prupe.1G380700, Prupe.4G060800,
Prupe.6G187100, Prupe.5G003000, Prupe.2G076200, Prupe.6G102100, Prupe.8G140200, Prupe.7G151900, Prupe.4G151900, Prupe.1G016700, Prupe.6G121900, Prupe.4G069300, Prupe.7G048500, Prupe.I004600, Prupe.6G107800, Prupe.5G207900, Prupe.6G299400, Prupe.1G485500, Prupe.5G230300, Prupe.1G159600, Prupe.5G152000, Prupe.2G081300, Prupe.5G186100, Prupe.1G474200, Prupe.2G006100, Prupe.6G316100, Prupe.6G334400,
Prupe.2G023600, Prupe.3G270100, Prupe.7G249900, Prupe.7G191700, Prupe.8G068600, Prupe.2G250000, Prupe.6G243900, Prupe.8G156500, Prupe.4G160900, Prupe.4G206600, Prupe.4G193000, Prupe.5G076900, Prupe.2G217600, Prupe.4G063900, Prupe.7G162200, Prupe.7G090900, Prupe.8G223700, Prupe.8G096600, Prupe.7G235500, Prupe.7G101200, Prupe.6G300300, Prupe.7G086100, Prupe.4G133900, Prupe.4G038300, Prupe.3G077000,
Prupe.2G281000, Prupe.1G105400, Prupe.1G424300, Prupe.1G123300, Prupe.5G215200, Prupe.4G214300, Prupe.1G210700, Prupe.8G095300, Prupe.4G283100, Prupe.4G019800, Prupe.7G103800, Prupe.7G053500, Prupe.5G219100, Prupe.6G084000, Prupe.8G245400, Prupe.2G265300, Prupe.2G288900, Prupe.8G210800, Prupe.3G234000, Prupe.6G038900, Prupe.5G186200, Prupe.8G101100, Prupe.3G124100, Prupe.6G017700, Prupe.6G116500,
Prupe.3G289000, Prupe.3G032500, Prupe.7G131300, Prupe.3G005600, Prupe.7G245800, Prupe.1G368000, Prupe.2G022700, Prupe.6G206300, Prupe.4G031200, Prupe.8G190100, Prupe.6G075200, Prupe.4G019900, Prupe.1G378100, Prupe.4G033400, Prupe.2G256900, Prupe.3G205600, Prupe.4G027900, Prupe.1G252200, Prupe.4G279600, Prupe.3G298500, Prupe.3G236500, Prupe.8G165500, Prupe.6G236900, Prupe.1G097300, Prupe.6G279800,
Prupe.7G191600, Prupe.4G039000, Prupe.1G559900, Prupe.1G404900, Prupe.6G297200, Prupe.4G107500, Prupe.3G234100, Prupe.1G243800, Prupe.6G214800, Prupe.7G268200, Prupe.4G222200, Prupe.8G139900, Prupe.7G101000, Prupe.2G137900, Prupe.5G136400, Prupe.7G027800, Prupe.4G135700, Prupe.1G380300, Prupe.1G259700, Prupe.2G178700, Prupe.1G226600, Prupe.7G160000, Prupe.1G265900, Prupe.5G085400, Prupe.1G454600,
Prupe.3G181300, Prupe.1G334100, Prupe.7G224800, Prupe.2G245300, Prupe.7G201500, Prupe.6G198600, Prupe.8G185600, Prupe.5G182800, Prupe.1G423000, Prupe.3G190300, Prupe.6G251300, Prupe.4G289500, Prupe.1G091800, Prupe.2G096400, Prupe.6G325500, Prupe.6G094500, Prupe.7G040300, Prupe.2G162100, Prupe.7G153000, Prupe.2G284300, Prupe.6G007400, Prupe.7G240600, Prupe.7G268000, Prupe.2G097700, Prupe.1G088000,
Prupe.1G163800, Prupe.8G252900, Prupe.2G274700, Prupe.6G027600, Prupe.1G300100, Prupe.7G087200, Prupe.5G127500, Prupe.8G151500, Prupe.3G132200, Prupe.4G261800, Prupe.6G222300, Prupe.1G486700, Prupe.4G070600, Prupe.6G261500, Prupe.5G177200, Prupe.4G235600, Prupe.4G281400, Prupe.7G035300, Prupe.6G115800, Prupe.1G011000, Prupe.8G042200, Prupe.1G350000, Prupe.6G023200, Prupe.8G138800, Prupe.8G267000,
Prupe.2G278500, Prupe.2G076600, Prupe.4G100700, Prupe.8G071500, Prupe.6G256500, Prupe.3G266800, Prupe.2G191000, Prupe.4G167800, Prupe.6G300200, Prupe.5G153300, Prupe.5G115300, Prupe.6G238600, Prupe.6G346300, Prupe.5G177100, Prupe.7G257700, Prupe.4G084800, Prupe.2G128200, Prupe.4G045700, Prupe.2G161700, Prupe.6G346200, Prupe.8G049000, Prupe.1G121500, Prupe.1G559800, Prupe.7G176800, Prupe.1G279400,
Prupe.6G135600, Prupe.4G032000, Prupe.2G006900, Prupe.5G059400, Prupe.6G006900, Prupe.3G265300, Prupe.3G212700, Prupe.4G246900, Prupe.1G386600, Prupe.1G255000, Prupe.1G527000, Prupe.2G095900, Prupe.8G163000, Prupe.5G219000, Prupe.4G174000, Prupe.6G240300, Prupe.1G416400, Prupe.2G064600, Prupe.1G439700, Prupe.1G360000, Prupe.2G012200, Prupe.7G026000, Prupe.7G223800, Prupe.6G214600, Prupe.7G135400,
Prupe.5G180700, Prupe.3G146600, Prupe.3G304900, Prupe.2G275200, Prupe.1G278900, Prupe.6G252900, Prupe.1G352000, Prupe.5G193500, Prupe.6G032900, Prupe.1G428700, Prupe.6G085700, Prupe.7G058900, Prupe.6G017000, Prupe.1G564600, Prupe.4G045100, Prupe.1G493700, Prupe.3G059400, Prupe.1G284800, Prupe.5G168800, Prupe.7G086200, Prupe.2G104800, Prupe.2G107900, Prupe.2G157700, Prupe.2G158300, Prupe.1G533500,
Prupe.8G246200, Prupe.1G176300, Prupe.1G411800, Prupe.3G257500, Prupe.4G227800, Prupe.7G162500, Prupe.1G004300, Prupe.2G163000, Prupe.6G001800, Prupe.1G313400, Prupe.1G136500, Prupe.3G292400, Prupe.6G014200, Prupe.8G027500, Prupe.2G143000, Prupe.6G325300, Prupe.1G350400, Prupe.4G171000, Prupe.6G061300, Prupe.8G122100, Prupe.2G050500, Prupe.2G096000, Prupe.2G006800, Prupe.5G225600, Prupe.5G158500,
Prupe.4G034900, Prupe.3G031100, Prupe.1G033700, Prupe.7G135100, Prupe.2G123600, Prupe.5G106100, Prupe.8G106400, Prupe.5G239800, Prupe.3G260200, Prupe.I001800, Prupe.6G340600, Prupe.3G119200, Prupe.3G030800, Prupe.6G284400, Prupe.1G376300, Prupe.8G058400, Prupe.1G418500, Prupe.7G171200, Prupe.2G266200, Prupe.4G161800, Prupe.2G006700, Prupe.8G075900, Prupe.2G131500, Prupe.7G194200, Prupe.2G006300,
Prupe.1G423100, Prupe.1G004400, Prupe.1G003500, Prupe.1G027800, Prupe.2G150500, Prupe.7G225100, Prupe.4G183700, Prupe.8G011500, Prupe.5G100300, Prupe.1G183700, Prupe.7G140100, Prupe.6G353400, Prupe.1G252300, Prupe.8G014900, Prupe.1G174600, Prupe.5G159300, Prupe.3G224300, Prupe.8G108700, Prupe.6G261400, Prupe.1G031600, Prupe.4G084700, Prupe.3G028400, Prupe.I004900, Prupe.3G027800, Prupe.4G156300,
Prupe.5G218300, Prupe.6G223300, Prupe.4G192900, Prupe.6G211000, Prupe.6G019200, Prupe.2G277100, Prupe.7G259600, Prupe.1G280300, Prupe.8G064600, Prupe.6G050300, Prupe.2G229300, Prupe.8G102800, Prupe.8G084400, Prupe.5G059300, Prupe.4G122000, Prupe.8G179400, Prupe.4G142000, Prupe.4G071200, Prupe.7G168600, Prupe.1G426200, Prupe.7G167500, Prupe.2G130500, Prupe.2G320400, Prupe.7G148300, Prupe.4G283200,
Prupe.3G045600, Prupe.5G219200, Prupe.6G085600, Prupe.4G240700, Prupe.6G240700, Prupe.1G100800, Prupe.6G036700, Prupe.6G027500, Prupe.6G360700, Prupe.6G072600, Prupe.1G204500, Prupe.1G335600, Prupe.1G409300, Prupe.1G433600, Prupe.3G163100, Prupe.8G164800, Prupe.1G529100, Prupe.4G112100, Prupe.8G038700, Prupe.5G098400, Prupe.5G109400, Prupe.8G098800, Prupe.1G203400, Prupe.1G400300, Prupe.1G256800,
Prupe.1G361800, Prupe.1G410200, Prupe.1G252800, Prupe.8G139800, Prupe.2G137800, Prupe.6G014000, Prupe.2G141500, Prupe.1G380600, Prupe.4G245800, Prupe.2G013500, Prupe.8G195600, Prupe.8G025200, Prupe.5G182900, Prupe.1G178500, Prupe.4G065500, Prupe.1G412800, Prupe.2G264200, Prupe.2G248200, Prupe.6G039800, Prupe.2G041700, Prupe.4G235800, Prupe.5G168600, Prupe.8G084500, Prupe.6G072400, Prupe.6G324100,
Prupe.2G269000, Prupe.2G017900, Prupe.6G283600, Prupe.5G035500, Prupe.3G121000, Prupe.3G024900, Prupe.2G048200, Prupe.1G082300, Prupe.5G059000, Prupe.1G115600, Prupe.6G073700, Prupe.2G292800, Prupe.8G076000, Prupe.3G023600, Prupe.3G210000, Prupe.5G212500, Prupe.1G414900, Prupe.1G068500, Prupe.1G173800, Prupe.5G194100, Prupe.3G017900, Prupe.6G282900, Prupe.5G138300, Prupe.1G258500, Prupe.3G043500,
Prupe.2G162000, Prupe.6G257800, Prupe.2G235800, Prupe.4G067000, Prupe.4G282000, Prupe.2G095600, Prupe.2G064800, Prupe.8G200200, Prupe.6G086300, Prupe.6G001600, Prupe.1G423600, Prupe.4G245700, Prupe.3G174000, Prupe.7G202400, Prupe.7G033800, Prupe.3G087800, Prupe.3G233700, Prupe.2G067800, Prupe.1G068700, Prupe.1G153400, Prupe.1G004100, Prupe.2G115000, Prupe.5G061200, Prupe.8G107900, Prupe.1G049400,
Prupe.2G012100, Prupe.8G038900, Prupe.4G024400, Prupe.3G026100, Prupe.5G018700, Prupe.5G244200, Prupe.2G072300, Prupe.8G092700, Prupe.6G212600, Prupe.8G270800, Prupe.4G184900, Prupe.3G242200, Prupe.8G233200, Prupe.7G012900, Prupe.4G237600, Prupe.4G003500, Prupe.8G118000, Prupe.2G249900, Prupe.4G261700, Prupe.2G252100, Prupe.1G210800, Prupe.1G276000, Prupe.2G034200, Prupe.2G236000, Prupe.1G408600,
Prupe.4G217700, Prupe.1G120100, Prupe.4G142300, Prupe.3G248800, Prupe.1G191900, Prupe.1G319300, Prupe.7G189200, Prupe.1G055900, Prupe.3G163900, Prupe.8G072300, Prupe.7G159900, Prupe.7G066400, Prupe.1G279600, Prupe.1G277100, Prupe.4G189500, Prupe.3G208400, Prupe.8G196400, Prupe.6G144100, Prupe.1G408500, Prupe.8G202700, Prupe.4G252000, Prupe.2G066800, Prupe.1G148900, Prupe.5G011200, Prupe.2G079600,
Prupe.2G320300, Prupe.7G052400, Prupe.8G166800, Prupe.1G105500, Prupe.6G265200, Prupe.1G543600, Prupe.2G061500, Prupe.6G306100, Prupe.4G265000, Prupe.8G140400, Prupe.6G053600, Prupe.I005100, Prupe.4G067900, Prupe.8G214100, Prupe.2G264000, Prupe.7G123700, Prupe.3G275200, Prupe.3G098900, Prupe.7G237100, Prupe.6G303800, Prupe.1G313200, Prupe.2G191300, Prupe.8G090700, Prupe.4G262200, Prupe.4G215600,
Prupe.1G146000, Prupe.3G148600, Prupe.2G315900, Prupe.2G159700, Prupe.5G001600, Prupe.3G274300, Prupe.3G064900, Prupe.3G248400, Prupe.2G133300, Prupe.1G498200, Prupe.1G298900, Prupe.1G446300, Prupe.4G269300, Prupe.2G099300, Prupe.2G321600, Prupe.1G019700, Prupe.4G247400, Prupe.1G082200, Prupe.2G103800, Prupe.1G323100, Prupe.3G170500, Prupe.1G047300, Prupe.2G314300, Prupe.2G281900, Prupe.6G043100,
Prupe.3G140100, Prupe.6G227500, Prupe.8G046200, Prupe.4G077500, Prupe.3G129900, Prupe.4G038500, Prupe.8G195700, Prupe.1G507800, Prupe.5G032600, Prupe.8G075000, Prupe.3G236200, Prupe.6G163400, Prupe.2G204800, Prupe.7G045800, Prupe.5G061500, Prupe.3G054700, Prupe.8G183600, Prupe.7G219200, Prupe.2G187800, Prupe.3G150700, Prupe.6G195100, Prupe.8G036400, Prupe.8G268400, Prupe.7G195100, Prupe.4G061800,
Prupe.1G484900, Prupe.6G045400, Prupe.5G216600, Prupe.5G210300, Prupe.8G010600, Prupe.3G265200, Prupe.4G034800, Prupe.2G141400, Prupe.5G169100, Prupe.7G162100, Prupe.6G327200, Prupe.1G125200, Prupe.4G037000, Prupe.6G197100
